Organism: Cellvibrio japonicus Ueda107. Proteins placed by automatic annotation (unreviewed entries).

Sub-pathway: phenylpyruvate from prephenate
Step 1 of 1: prephenate dehydratase (EC 4.2.1.51); chorismate mutase (EC 5.4.99.5). Genes: pheA (CJA_2124, B3PII4)
  prephenate + H(+) = 3-phenylpyruvate + CO2 + H2O [RHEA:21648]
  chorismate = prephenate [RHEA:13897]

Pathway: L-phenylalanine biosynthesis (amino-acid biosynthesis) in Cellvibrio japonicus Ueda107.
